One subsystem of EMBL GEMs Streptomyces cacaoi subsp cacaoi NRRL B 1220, a genome-scale metabolic model of Streptomyces cacaoi subsp cacaoi NRRL B 1220: 3 reactions and 5 genes.
The model file names no subsystems; reactions are grouped by the subsystem or pathway that their identifiers have in BiGG, VMH, KEGG or MetaCyc, so a group may be only a fragment of its pathway.

1. Fatty acid  CoA ligase  hexadecanoate, EC 6.2.1.3
   ATP + CoA + Hexadecanoate (n-C16:0) → AMP + Palmitoyl-CoA (n-C16:0CoA) + Diphosphate  (cytosol)
   Genes: WP_086814459.1 or WP_086815271.1 or SCA03_RS18320 [WP_086817561_1] or SCA03_RS18620 [WP_086818058_1] or SCA03_RS23745 [WP_086818111_1]

2. Fatty acid  CoA ligase  hexadecenoate
   ATP + CoA + Hexadecenoate (n-C16:1) → AMP + Hexadecenoyl-CoA (n-C16:1CoA) + Diphosphate  (cytosol)
   Genes: WP_086815271.1 or SCA03_RS18620 [WP_086818058_1]

3. Fatty acid  CoA ligase  octadecenoate
   ATP + CoA + Octadecenoate (n-C18:1) → AMP + Octadecenoyl-CoA (n-C18:1CoA) + Diphosphate  (cytosol)
   Genes: WP_086815271.1 or SCA03_RS18620 [WP_086818058_1]

Subsystem: Fatty acid activation